Pathway: DNA replication - Acidimicrobium ferrooxidans
KEGG pathway afo03030
Organism: Acidimicrobium ferrooxidans (Prokaryotes > Bacteria > Actinomycetota > Acidimicrobium)
Derived from the reference map by orthology, which does not show that the pathway is active here.
Only part of this genome's gene assignments is listed here.
Class: Genetic Information Processing > Replication and repair

A complex network of interacting proteins and enzymes is required for DNA replication. Generally, DNA replication follows a multistep enzymatic pathway. At the DNA replication fork, a DNA helicase (DnaB or MCM complex) precedes the DNA synthetic machinery and unwinds the duplex parental DNA in cooperation with the SSB or RPA. On the leading strand, replication occurs continuously in a 5 to 3 direction, whereas on the lagging strand, DNA replication occurs discontinuously by synthesis and joining of short Okazaki fragments. In prokaryotes, the leading strand replication apparatus consists of a DNA polymerase (pol III core), a sliding clamp (beta), and a clamp loader (gamma delta complex). The DNA primase (DnaG) is needed to form RNA primers. Normally, during replication of the lagging-strand DNA template, an RNA primer is removed either by an RNase H or by the 5 to 3 exonuclease activity of DNA pol I, and the DNA ligase joins the Okazaki fragments. In eukaryotes, three DNA polymerases (alpha, delta, and epsilon) have been identified. DNA primase forms a permanent complex with DNA polymerase alpha. PCNA and RFC function as a clamp and a clamp loader. FEN 1 and RNase H1 remove the RNA from the Okazaki fragments and DNA ligase I joins the DNA.

Genes:
Afer_1554: DNA ligase, NAD-dependent [K01972; EC 6.5.1.2]
Afer_0041: replicative DNA helicase [K02314; EC 5.6.2.3]
Afer_1261: DNA primase [K02316; EC 2.7.7.101]
Afer_1080: DNA polymerase I [K02335; EC 2.7.7.7]
Afer_1638: DNA polymerase III, alpha subunit [K02337; EC 2.7.7.7]
Afer_0002: DNA polymerase III, beta subunit [K02338; EC 2.7.7.7]
Afer_1303: DNA polymerase III delta subunit-like protein [K02340; EC 2.7.7.7]
Afer_1467: Exonuclease RNase T and DNA polymerase III [K02342; EC 2.7.7.7]
Afer_0102: DNA polymerase III, subunits gamma and tau [K02343; EC 2.7.7.7]
Afer_0044: single-strand binding protein [K03111]
Afer_1869: single-strand binding protein [K03111]
Afer_0714: ribonuclease H [K03469; EC 3.1.26.4]
Afer_0591: Ribonuclease H [K03470; EC 3.1.26.4]
